Organism: Lonicera japonica
Source: MapMan bin assignment (PLAZA 5.0)

Subunit alpha (2):
Lj2A1017T37 Lj2C350G16

Subunit beta (3):
Lj3A1024T77 Lj4A831G74 Lj8C550T7

MapMan bin: Photosynthesis > photophosphorylation > chlororespiration > NADH dehydrogenase-like (NDH) complex > assembly and maintenance > Cpn60 chaperonin heterodimer
Identifier: 1.1.8.1.6.2
Parent bin: Photosynthesis > photophosphorylation > chlororespiration > NADH dehydrogenase-like (NDH) complex > assembly and maintenance
Child terms with annotated genes: Photosynthesis > photophosphorylation > chlororespiration > NADH dehydrogenase-like (NDH) complex > assembly and maintenance > Cpn60 chaperonin heterodimer > subunit alpha (2); Photosynthesis > photophosphorylation > chlororespiration > NADH dehydrogenase-like (NDH) complex > assembly and maintenance > Cpn60 chaperonin heterodimer > subunit beta (3)
